EMBL GEMs Formosa agariphila KMM 3901 type strain KMM 3901: Cofactor and Prosthetic Group Biosynthesis
Organism: Formosa agariphila KMM 3901 type strain KMM 3901
116 reactions and 104 genes.
The model file names no subsystems; reactions are grouped by the subsystem or pathway that their identifiers have in BiGG, VMH, KEGG or MetaCyc, so a group may be only a fragment of its pathway.

- Chorismate + L-Glutamine => 4-amino-4-deoxychorismate + L-Glutamate in the cytosol. 4-amino-4-deoxychorismate synthase (EC 2.6.1.85), encoded by WP_038531705.1 and WP_084817600.1.
- 4-amino-4-deoxychorismate => 4-Aminobenzoate + H+ + Pyruvate in the cytosol. 4-aminobenzoate synthase (EC 4.1.3.38), encoded by WP_038530881.1.
- 4-Aminobenzoate + 6-hydroxymethyl-dihydropterin pyrophosphate => Dihydropteroate + Diphosphate in the cytosol. Dihydropteroate synthase (EC 2.5.1.15), encoded by WP_051774970.1.
- ATP + Dihydropteroate + L-Glutamate => ADP + 7,8-Dihydrofolate + H+ + Phosphate in the cytosol. Dihydrofolate synthase (EC 6.3.2.17), encoded by WP_038531739.1 or WP_051774970.1.
- 7,8-Dihydrofolate + H+ + Nicotinamide adenine dinucleotide phosphate - reduced <=> Nicotinamide adenine dinucleotide phosphate + 5,6,7,8-Tetrahydrofolate in the cytosol. Dihydrofolate reductase (EC 1.5.1.3), encoded by WP_038526620.1 or WP_038531521.1.
- Glyceraldehyde 3-phosphate + H+ + Pyruvate => CO2 + 1-deoxy-D-xylulose 5-phosphate in the cytosol. 1-deoxy-D-xylulose 5-phosphate synthase (EC 2.2.1.7), encoded by WP_038526279.1.
- 1-deoxy-D-xylulose 5-phosphate + Nicotinamide adenine dinucleotide + O-Phospho-4-hydroxy-L-threonine => CO2 + H+ + 2 H2O + Nicotinamide adenine dinucleotide - reduced + Pyridoxine 5'-phosphate + Phosphate in the cytosol. Pyridoxine 5'-phosphate synthase, encoded by WP_038525946.1 or (WP_038525946.1 and WP_038526545.1).
- O2 + Pyridoxine 5'-phosphate => Hydrogen peroxide + Pyridoxal 5'-phosphate in the cytosol. Pyridoxine 5'-phosphate oxidase (EC 1.4.3.5), encoded by WP_038529080.1 or WP_038529587.1.
- D-Alanine + Pyridoxal 5'-phosphate => Pyridoxamine 5'-phosphate + Pyruvate in the cytosol. D-alanine transaminase, encoded by WP_038533459.1.
- H2O + Pyridoxamine 5'-phosphate => Phosphate + Pyridoxamine in the cytosol. Hypothetical enyme (EC 3.1.3.74), no gene assigned.
- H2O + O2 + Pyridoxamine 5'-phosphate => Hydrogen peroxide + Ammonium + Pyridoxal 5'-phosphate in the cytosol. Pyridoxamine 5'-phosphate oxidase (EC 1.4.3.5), encoded by WP_038529080.1 or WP_038529587.1.
- L-Alanine + Pyridoxal 5'-phosphate => Pyridoxamine 5'-phosphate + Pyruvate in the cytosol. Alanine transaminase, encoded by WP_038533459.1.
- ATP + Dehydroglycine + 1-deoxy-D-xylulose 5-phosphate + H+ + IscS with bound sulfur + Nicotinamide adenine dinucleotide phosphate - reduced => 4-Methyl-5-(2-phosphoethyl)-thiazole + AMP + CO2 + 2 H2O + IscS sulfur acceptor protein + Nicotinamide adenine dinucleotide phosphate + Diphosphate in the cytosol. Thiazole phosphate synthesis, no gene assigned.
- 2-Methyl-4-amino-5-hydroxymethylpyrimidine diphosphate + 4-Methyl-5-(2-phosphoethyl)-thiazole + H+ => Diphosphate + Thiamin monophosphate in the cytosol. Thiamine-phosphate diphosphorylase (EC 2.5.1.3), encoded by WP_038529498.1.
- ATP + Thiamin monophosphate => ADP + Thiamine diphosphate in the cytosol. Thiamine-phosphate kinase (EC 2.7.4.16), encoded by WP_038532407.1.
- L-Cysteine + IscS sulfur acceptor protein => L-Alanine + IscS with bound sulfur in the cytosol. ISC Cysteine desulfuration, encoded by WP_038529117.1.
- ATP + L-Cysteine + L-Glutamate => ADP + Gamma-L-Glutamyl-L-cysteine + H+ + Phosphate in the cytosol. Gamma-glutamylcysteine synthetase (EC 6.3.2.2), no gene assigned.
- ATP + Gamma-L-Glutamyl-L-cysteine + Glycine => ADP + Reduced glutathione + H+ + Phosphate in the cytosol. Glutathione synthetase (EC 6.3.2.3), encoded by WP_038526995.1.
- Formaldehyde + Reduced glutathione <=> Hydroxymethylglutathione in the cytosol. Formaldehyde glutathione ligase (spontaneous) (EC 4.4.1.22), spontaneous (no gene).
- Hydroxymethylglutathione + Nicotinamide adenine dinucleotide <=> S-Formylglutathione + H+ + Nicotinamide adenine dinucleotide - reduced in the cytosol. Formaldehyde dehydrogenase (EC 1.1.1, 1.1.1.284), encoded by WP_038530306.1.
- S-Formylglutathione + H2O => Formate + Reduced glutathione + H+ in the cytosol. S-Formylglutathione hydralase (EC 3.1.2.12), encoded by WP_038528197.1 or WP_038530310.1.
- Oxidized glutathione + H+ + Nicotinamide adenine dinucleotide phosphate - reduced <=> 2 Reduced glutathione + Nicotinamide adenine dinucleotide phosphate in the cytosol. Glutathione oxidoreductase (EC 1.8.1.7), encoded by WP_038531025.1.
- ATP + L-Glutamate + TRNA (Glu) => AMP + L-Glutamyl-tRNA(Glu) + Diphosphate in the cytosol. Glutamyl-tRNA synthetase (EC 6.1.1.24), encoded by WP_038532862.1.
- L-Glutamyl-tRNA(Glu) + H+ + Nicotinamide adenine dinucleotide phosphate - reduced => L-Glutamate 1-semialdehyde + Nicotinamide adenine dinucleotide phosphate + TRNA (Glu) in the cytosol. Glutamyl-tRNA reductase (EC 1.2.1.70), encoded by WP_038532653.1.
- L-Glutamate 1-semialdehyde <=> 5-Amino-4-oxopentanoate in the cytosol. Glutamate-1-semialdehyde aminotransferase (EC 5.4.3.8), encoded by WP_038531776.1.
- 2 5-Amino-4-oxopentanoate => H+ + 2 H2O + Porphobilinogen in the cytosol. Porphobilinogen synthase (EC 4.2.1.24), encoded by WP_038532673.1.
- H2O + 4 Porphobilinogen => Hydroxymethylbilane + 4 Ammonium in the cytosol. Hydroxymethylbilane synthase (EC 4.3.1.8), encoded by WP_038532655.1.
- Hydroxymethylbilane => H2O + Uroporphyrinogen III in the cytosol. Uroporphyrinogen-III synthase (EC 4.2.1.75), encoded by WP_038526780.1 or WP_038527543.1.
- 2 S-Adenosyl-L-methionine + Uroporphyrinogen III => 2 S-Adenosyl-L-homocysteine + Dihydrosirohydrochlorin + H+ in the cytosol. Uroporphyrinogen methyltransferase (EC 2.1.1.107), encoded by WP_038526780.1 or WP_038527541.1 or WP_038527543.1.
- Dihydrosirohydrochlorin + Nicotinamide adenine dinucleotide => H+ + Nicotinamide adenine dinucleotide - reduced + Sirohydrochlorin in the cytosol. Sirohydrochlorin dehydrogenase (NAD) (EC 1.3.1.76), encoded by WP_038526780.1 or WP_038527541.1 or WP_038527543.1.
- Fe2+ + Sirohydrochlorin => 3 H+ + Siroheme in the cytosol. Sirohydrochlorin ferrochelatase (EC 4.99.1.4), encoded by WP_038526780.1 or WP_038527541.1 or WP_038527543.1.
- 4 H+ + Uroporphyrinogen III => 4 CO2 + Coproporphyrinogen III in the cytosol. Uroporphyrinogen decarboxylase (uroporphyrinogen III) (EC 4.1.1.37), encoded by WP_038532663.1.
- Coproporphyrinogen III + 2 H+ + O2 => 2 CO2 + 2 H2O + Protoporphyrinogen IX in the cytosol. Coproporphyrinogen oxidase (O2 required) (EC 1.3.3.3), encoded by WP_038532667.1 or WP_051774897.1.
- 1.5 O2 + Protoporphyrinogen IX => 3 H2O + Protoporphyrin in the cytosol. Protoporphyrinogen oxidase (aerobic) (EC 1.3.3.4), encoded by WP_038529687.1 or WP_038530858.1 or WP_038532644.1.
- Fe2+ + Protoporphyrin => 2 H+ + Protoheme in the cytosol. Ferrochelatase (EC 4.99.1.1), encoded by WP_038532648.1.
- Farnesyl diphosphate + H2O + Protoheme => Heme O + Diphosphate in the cytosol. Heme O synthase (EC 2.5.1.-), encoded by WP_038526479.1.
- 3 Fumarate + Protoporphyrinogen IX => Protoporphyrin + 3 Succinate in the cytosol. Protoporphyrinogen oxidase (anaerobic) (EC 1.3.3.4), encoded by WP_038529687.1.
- 2 S-Adenosyl-L-methionine + Coproporphyrinogen III => 2 CO2 + 2 5'-Deoxyadenosine + 2 L-Methionine + Protoporphyrinogen IX in the cytosol. Oxygen Independent coproporphyrinogen-III oxidase (EC 1.3.99.22), encoded by WP_038531863.1.
- 5'-Deoxyadenosine + H2O => 5'-deoxyribose + Adenine in the cytosol. 5'-deoxyadenosine nuclosidase, no gene assigned.
- L-Glutamate + 2-Oxo-3-hydroxy-4-phosphobutanoate <=> 2-Oxoglutarate + O-Phospho-4-hydroxy-L-threonine in the cytosol. O-Phospho-4-hydroxy-L-threonine:2-oxoglutarate aminotransferase (EC 2.6.1.52), no gene assigned.
- H2O + O-Phospho-4-hydroxy-L-threonine => 4-Hydroxy-L-threonine + Phosphate in the cytosol. 4-Hydroxy-L-threonine synthase (EC 4.2.3.1), encoded by WP_038529071.1.
- 4-Hydroxy-L-threonine + ATP => ADP + H+ + O-Phospho-4-hydroxy-L-threonine in the cytosol. 4-Hydroxy-L-threonine kinase (EC 2.7.1), no gene assigned.
- 5-amino-1-(5-phospho-D-ribosyl)imidazole + H2O => 4-Amino-2-methyl-5-phosphomethylpyrimidine + 2 Formate + 4 H+ in the cytosol. 4-amino-2-methyl-5-phosphomethylpyrimidine synthetase, encoded by WP_038529504.1.
- 4-Amino-2-methyl-5-phosphomethylpyrimidine + ATP => 2-Methyl-4-amino-5-hydroxymethylpyrimidine diphosphate + ADP in the cytosol. Phosphomethylpyrimidine kinase (EC 2.7.4.7), encoded by WP_038529500.1.
- 5-amino-1-(5-phospho-D-ribosyl)imidazole + H2O + Nicotinamide adenine dinucleotide => 4-Amino-2-methyl-5-phosphomethylpyrimidine + 2 Formate + 3 H+ + Nicotinamide adenine dinucleotide - reduced in the cytosol. 4-amino-2-methyl-5-phosphomethylpyrimidine synthetase, encoded by WP_038529504.1.
- L-Aspartate + H+ => Beta-Alanine + CO2 in the cytosol. Aspartate 1-decarboxylase (EC 4.1.1.15), encoded by WP_038527826.1 or WP_038532496.1.
- Beta-Alanine + ATP + (R)-Pantoate => AMP + H+ + (R)-Pantothenate + Diphosphate in the cytosol. Pantothenate synthase (EC 6.3.2.1), encoded by WP_038532499.1.
- ATP + (R)-Pantothenate => D-4'-Phosphopantothenate + ADP + H+ in the cytosol. Pantothenate kinase (EC 2.7.1.33), encoded by WP_038530565.1 or WP_038531960.1.
- L-Aspartate + Ubiquinone-8 => H+ + Iminoaspartate + Ubiquinol-8 in the cytosol. L-aspartate oxidase, encoded by WP_038527691.1.
- Dihydroxyacetone phosphate + Iminoaspartate => 2 H2O + Phosphate + Quinolinate in the cytosol. Quinolinate synthase (EC 2.5.1.72), encoded by WP_084817584.1.
- 2 H+ + 5-Phospho-alpha-D-ribose 1-diphosphate + Quinolinate => CO2 + Nicotinate D-ribonucleotide + Diphosphate in the cytosol. Nicotinate-nucleotide diphosphorylase (carboxylating) (EC 2.4.2.19), encoded by WP_038528414.1.
- L-Aspartate + Fumarate => H+ + Iminoaspartate + Succinate in the cytosol. L-aspartate oxidase (EC 1.5.99), encoded by WP_038527691.1.
- L-Aspartate + O2 => H+ + Hydrogen peroxide + Iminoaspartate in the cytosol. L-aspartate oxidase (EC 1.4.3.16), encoded by WP_038527691.1.
- Dethiobiotin + 2 Sulfur <=> Biotin + Hydrogen sulfide in the cytosol. Biotin synthase (EC 2.8.1.6), no gene assigned.
- D-Ribulose 5-phosphate => 3,4-dihydroxy-2-butanone 4-phosphate + Formate + H+ in the cytosol. 3,4-Dihydroxy-2-butanone-4-phosphate synthase (EC 4.1.99.12), encoded by WP_038528470.1 or WP_038531000.1.
- 4-(1-D-Ribitylamino)-5-aminouracil + 3,4-dihydroxy-2-butanone 4-phosphate => 6,7-Dimethyl-8-(1-D-ribityl)lumazine + 2 H2O + Phosphate in the cytosol. Riboflavin synthase (EC 2.5.1.78), encoded by WP_038525943.1 or WP_038528097.1 or (WP_038525943.1 and WP_038528097.1).
- 2 6,7-Dimethyl-8-(1-D-ribityl)lumazine => 4-(1-D-Ribitylamino)-5-aminouracil + Riboflavin in the cytosol. Riboflavin synthase (EC 2.5.1.9), encoded by WP_038525943.1 or WP_038528097.1 or (WP_038525943.1 and WP_038528097.1).
- H+ + Nicotinamide adenine dinucleotide - reduced + Riboflavin => Nicotinamide adenine dinucleotide + Reduced riboflavin in the cytosol. Flavin reductase (NAD) (EC 1.5.1.41), encoded by WP_038531047.1.
- ATP + Riboflavin => ADP + FMN + H+ in the cytosol. Riboflavin kinase (EC 2.7.1.26), encoded by WP_038526228.1.
- ATP + FMN + H+ => Flavin adenine dinucleotide oxidized + Diphosphate in the cytosol. FMN adenylyltransferase (EC 2.7.7.2), encoded by WP_038526228.1.
- FMN + H+ + Nicotinamide adenine dinucleotide - reduced => Reduced FMN + Nicotinamide adenine dinucleotide in the cytosol. FMN reductase (EC 1.5.1.42), encoded by WP_038529334.1.
- D-Erythrose 4-phosphate + H2O + Nicotinamide adenine dinucleotide <=> 4-Phospho-D-erythronate + 2 H+ + Nicotinamide adenine dinucleotide - reduced in the cytosol. Erythrose 4-phosphate dehydrogenase (EC 1.2.1.72), encoded by WP_038527154.1 or WP_038528882.1.
- 4-Phospho-D-erythronate + Nicotinamide adenine dinucleotide <=> H+ + Nicotinamide adenine dinucleotide - reduced + 2-Oxo-3-hydroxy-4-phosphobutanoate in the cytosol. Erythronate 4-phosphate (4per) dehydrogenase (EC 1.1.1.290), encoded by WP_038526208.1.
- ATP + GDP => AMP + H+ + Guanosine 3',5'-bis(diphosphate) in the cytosol. GDP diphosphokinase (EC 2.7.6.5), encoded by WP_038527755.1.
- H2O + Guanosine 3',5'-bis(diphosphate) => GDP + Diphosphate in the cytosol. Guanosine-3',5'-bis(diphosphate) 3'-diphosphatase (EC 3.1.7.2), encoded by WP_038527735.1.
- Reduced glutathione + H2O => Cys-Gly + L-Glutamate in the periplasm. Glutathione hydralase (periplasmic) (EC 3.4.19, 3.4.19.13), encoded by WP_038530019.1.
- GTP + H2O => 2-Amino-4-hydroxy-6-(erythro-1,2,3-trihydroxypropyl)dihydropteridine triphosphate + Formate + H+ in the cytosol. GTP cyclohydrolase I (EC 3.5.4.16), encoded by WP_038529019.1 or WP_038531689.1.
- 2-Amino-4-hydroxy-6-(erythro-1,2,3-trihydroxypropyl)dihydropteridine triphosphate + H2O => Dihydroneopterin monophosphate + H+ + Diphosphate in the cytosol. Dihydroneopterin triphosphate pyrophosphatase (EC 3.6.1.67), encoded by WP_038527406.1 or WP_038528304.1 or WP_038530084.1.
- Dihydroneopterin monophosphate + H2O => Dihydroneopterin + Phosphate in the cytosol. Dihydroneopterin monophosphate dephosphorylase (EC 3.6.1.-), encoded by WP_038528304.1 or WP_038530084.1.
- Dihydroneopterin <=> 6-hydroxymethyl dihydropterin + Glycolaldehyde in the cytosol. Dihydroneopterin aldolase reversible (EC 4.1.2.25), encoded by WP_038528372.1 or WP_038532879.1.
- 6-hydroxymethyl dihydropterin + ATP => 6-hydroxymethyl-dihydropterin pyrophosphate + AMP + H+ in the cytosol. 6-hydroxymethyl-dihydropterin pyrophosphokinase (EC 2.7.6.3), no gene assigned.
- GTP + 3 H2O => 2,5-Diamino-6-(ribosylamino)-4-(3H)-pyrimidinone 5'-phosphate + Formate + 2 H+ + Diphosphate in the cytosol. GTP cyclohydrolase II (25drapp) (EC 3.5.4.25), encoded by WP_038531000.1.
- 2,5-Diamino-6-(ribosylamino)-4-(3H)-pyrimidinone 5'-phosphate + H+ + H2O => 5-Amino-6-(5'-phosphoribosylamino)uracil + Ammonium in the cytosol. Diaminohydroxyphosphoribosylaminopryrimidine deaminase (25drapp) (EC 3.5.4.26), encoded by WP_038530860.1.
- 5-Amino-6-(5'-phosphoribosylamino)uracil + H+ + Nicotinamide adenine dinucleotide phosphate - reduced => 5-Amino-6-(5'-phosphoribitylamino)uracil + Nicotinamide adenine dinucleotide phosphate in the cytosol. 5-amino-6-(5-phosphoribosylamino)uracil reductase (EC 1.1.1.193), encoded by WP_038530860.1 or (WP_038525943.1 and WP_038528097.1).
- 5-Amino-6-(5'-phosphoribitylamino)uracil + H2O => 4-(1-D-Ribitylamino)-5-aminouracil + Phosphate in the cytosol. Pyrimidine phosphatase (EC 3.1.3.-), encoded by WP_038525943.1 and WP_038528097.1.
- ATP + GTP => AMP + Guanosine 3'-diphosphate 5'-triphosphate + H+ in the cytosol. GTP diphosphokinase (EC 2.7.6.5), encoded by WP_038527755.1.
- Guanosine 3'-diphosphate 5'-triphosphate + H2O => GTP + Diphosphate in the cytosol. Guanosine 3'-diphosphate 5'-triphosphate 3'-diphosphatase (EC 3.1.7.2), encoded by WP_038527735.1.
- 4-Amino-5-hydroxymethyl-2-methylpyrimidine + ATP => 4-Amino-2-methyl-5-phosphomethylpyrimidine + ADP + H+ in the cytosol. Hydroxymethylpyrimidine kinase (ATP) (EC 2.7.1.49), encoded by WP_038529500.1.
- Chorismate <=> Isochorismate in the cytosol. Isochorismate synthase (EC 5.4.4.2), encoded by WP_038528568.1.
- Isopentenyl diphosphate <=> Dimethylallyl diphosphate in the cytosol. Isopentenyl-diphosphate D-isomerase (EC 5.3.3.2), encoded by WP_038528666.1 or WP_038531063.1.
- Dimethylallyl diphosphate + Isopentenyl diphosphate => Geranyl diphosphate + Diphosphate in the cytosol. Dimethylallyltranstransferase (EC 2.5.1.1), encoded by WP_038526308.1 or WP_038526837.1.
- Geranyl diphosphate + Isopentenyl diphosphate => Farnesyl diphosphate + Diphosphate in the cytosol. Geranyltranstransferase (EC 2.5.1.10), encoded by WP_038526308.1 or WP_038526837.1 or WP_038526885.1.
- Farnesyl diphosphate + 5 Isopentenyl diphosphate => All-trans-Octaprenyl diphosphate + 5 Diphosphate in the cytosol. Octaprenyl pyrophosphate synthase (EC 2.5.1.90), encoded by WP_038526837.1.
- 1,4-Dihydroxy-2-naphthoate + All-trans-Octaprenyl diphosphate => 2-Demethylmenaquinone 8 + CO2 + H+ + Diphosphate in the cytosol. 1,4-dihydroxy-2-naphthoate octaprenyltransferase, encoded by WP_038528582.1.
- 2-Demethylmenaquinone 8 + S-Adenosyl-L-methionine => S-Adenosyl-L-homocysteine + H+ + Menaquinone 8 in the cytosol. S-adenosylmethione:2-demethylmenaquinone methyltransferase, encoded by WP_038526242.1 or WP_038527130.1.
- L-Aspartate + Menaquinone 8 => H+ + Iminoaspartate + Menaquinol 8 in the cytosol. L-aspartate oxidase, encoded by WP_038527691.1.
- 1,4-Dihydroxy-2-naphthoate + H+ + All-trans-Octaprenyl diphosphate => 2-Demethylmenaquinol 8 + CO2 + Diphosphate in the cytosol. 1,4-dihydroxy-2-naphthoate octaprenyltransferase (EC 2.5.1.74), encoded by WP_038528582.1.
- 2-Demethylmenaquinol 8 + S-Adenosyl-L-methionine => S-Adenosyl-L-homocysteine + H+ + Menaquinol 8 in the cytosol. S-adenosylmethione:2-demthylmenaquinole methyltransferase (menaquinone 8) (EC 2.1.1.163), encoded by WP_038526242.1 or WP_038527072.1 or WP_038527130.1.
- Farnesyl diphosphate + 8 Isopentenyl diphosphate => 8 Diphosphate + Undecaprenyl diphosphate in the cytosol. Undecaprenyl diphosphate synthase (EC 2.5.1, 2.5.1.31, 2.5.1.), encoded by WP_038526556.1.
- H+ + Octanoyl-ACP (n-C8:0ACP) => Acyl carrier protein + Octanoate (protein bound) in the cytosol. Lipoyl(octanoyl) transferase, encoded by WP_038531765.1.
- [4Fe-4S] iron-sulfur cluster + 2 S-Adenosyl-L-methionine + H+ + Nicotinamide adenine dinucleotide + Octanoate (protein bound) => [2Fe-2S] iron-sulfur cluster + 2 5'-Deoxyadenosine + 2 Fe2+ + Lipoate (protein bound) + 2 L-Methionine + Nicotinamide adenine dinucleotide - reduced in the cytosol. Lipoate synthase, encoded by WP_038527157.1.
- [2Fe-2S] iron-sulfur cluster + S-Adenosyl-L-methionine + Dethiobiotin => [2Fe-1S] desulfurated iron-sulfur cluster + Biotin + 5'-Deoxyadenosine + H+ + L-Methionine in the cytosol. Biotin synthase, no gene assigned.
- [2Fe-1S] desulfurated iron-sulfur cluster + ATP + H2O + SufBCD scaffold complex + SufSE with bound sulfur => ADP + 5 H+ + Phosphate + SufBCD with bound [2Fe-2S] cluster + SufSE sulfur acceptor complex in the cytosol. SUF [2Fe-2S] regeneration, encoded by WP_038532414.1 and WP_038532419.1 and WP_038532421.1 and WP_038533827.1 and WP_038533829.1.
- ATP + Flavin adenine dinucleotide reduced + 2 Fe2+ + H2O + SufBCD with bound [2Fe-2S] cluster + 2 SufSE with bound sulfur => ADP + Flavin adenine dinucleotide oxidized + 7 H+ + Phosphate + SufBCD with two bound [2Fe-2S] clusters + 2 SufSE sulfur acceptor complex in the cytosol. SUF [2Fe-2S] Synthesis II, no gene assigned.
- Flavin adenine dinucleotide reduced + 2 H+ + SufBCD with two bound [2Fe-2S] clusters => Flavin adenine dinucleotide oxidized + SufBCD with bound [4Fe-4S] cluster in the cytosol. SUF [4Fe-4S] Reduction, encoded by WP_038532414.1 and WP_038532419.1 and WP_038532421.1.
- 4 H+ + SufBCD with bound [4Fe-4S] cluster => [4Fe-4S] iron-sulfur cluster + SufBCD scaffold complex in the cytosol. SUF [4Fe-4S] Transfer, no gene assigned.
- 2 [4Fe-4S] iron-sulfur cluster + 2 H+ + Hydrogen peroxide => 2 [3Fe-4S] damaged iron-sulfur cluster + 2 Fe3+ + 2 H2O in the cytosol. Iron-sulfur cluster damage (peroxide, spontaneous), spontaneous (no gene).
- [3Fe-4S] damaged iron-sulfur cluster + Fe2+ => [4Fe-4S] iron-sulfur cluster in the cytosol. Iron-sulfur cluster repair, encoded by WP_084817527.1.
- L-Cysteine + SufSE sulfur acceptor complex => L-Alanine + SufSE with bound sulfur in the cytosol. SUF Cysteine desulfuration, encoded by WP_038533827.1 and WP_038533829.1.
- 3-Methyl-2-oxobutanoate + H2O + 5,10-Methylenetetrahydrofolate => 2-Dehydropantoate + 5,6,7,8-Tetrahydrofolate in the cytosol. 3-methyl-2-oxobutanoate hydroxymethyltransferase (EC 2.1.2.11), encoded by WP_038530940.1.
- 2-Dehydropantoate + H+ + Nicotinamide adenine dinucleotide phosphate - reduced => Nicotinamide adenine dinucleotide phosphate + (R)-Pantoate in the cytosol. 2-dehydropantoate 2-reductase (EC 1.1.1.169), encoded by WP_038526690.1.
- H2O + Nicotinamide adenine dinucleotide => AMP + 2 H+ + NMN in the cytosol. NAD diphosphatase (EC 3.6.1.9), encoded by WP_038530853.1.
- ATP + H+ + NMN => Nicotinamide adenine dinucleotide + Diphosphate in the cytosol. Nicotinamide-nucleotide adenylyltransferase (EC 2.7.7.18), encoded by WP_038532572.1.
- ATP + Nicotinamide adenine dinucleotide => ADP + H+ + Nicotinamide adenine dinucleotide phosphate in the cytosol. NAD kinase (EC 2.7.1.23), encoded by WP_038526551.1.
- ATP + Deamino-NAD+ + Ammonium => AMP + H+ + Nicotinamide adenine dinucleotide + Diphosphate in the cytosol. NAD synthase (nh3) (EC 6.3.1.5), encoded by WP_038526853.1.
- H2O + Nicotinamide => Nicotinate + Ammonium in the cytosol. Nicotinamidase (EC 3.5.1.19), encoded by WP_038532898.1.
- ATP + H2O + Nicotinate + 5-Phospho-alpha-D-ribose 1-diphosphate => ADP + Nicotinate D-ribonucleotide + Phosphate + Diphosphate in the cytosol. Nicotinic acid mononucleotide pyrophosphorylase (EC 6.3.4.21), encoded by WP_038532902.1.
- ATP + H+ + Octanoate (n-C8:0) => AMP + Octanoate (protein bound) + Diphosphate in the cytosol. Octanoate non-lipoylated apo domain ligase, encoded by WP_038532875.1.
- N-((R)-4-Phosphopantothenoyl)-L-cysteine + H+ => CO2 + Pantetheine 4'-phosphate in the cytosol. Phosphopantothenoylcysteine decarboxylase (EC 4.1.1.36), encoded by WP_038530831.1.
- ATP + H+ + Pantetheine 4'-phosphate => Dephospho-CoA + Diphosphate in the cytosol. Pantetheine-phosphate adenylyltransferase (EC 2.7.7.3), encoded by WP_038527422.1.
- ATP + Dephospho-CoA => ADP + Coenzyme A + H+ in the cytosol. Dephospho-CoA kinase (EC 2.7.1.24), encoded by WP_038530815.1.
- ATP + Pyridoxal => ADP + H+ + Pyridoxal 5'-phosphate in the cytosol. Pyridoxal kinase (EC 2.7.1.35), no gene assigned.
- 2-Succinyl-6-hydroxy-2,4-cyclohexadiene-1-carboxylate => H2O + O-Succinylbenzoate in the cytosol. O-succinylbenzoate-CoA synthase (EC 4.2.1.113), no gene assigned.
- ATP + Coenzyme A + O-Succinylbenzoate => AMP + Diphosphate + O-Succinylbenzoyl-CoA in the cytosol. O-succinylbenzoate-CoA ligase (EC 6.2.1.26), encoded by WP_038528595.1.
- O-Succinylbenzoyl-CoA => Coenzyme A + 1,4-Dihydroxy-2-naphthoate in the cytosol. Naphthoate synthase (EC 4.1.3.36), encoded by WP_038528579.1.
- S-Adenosyl-L-methionine + Nicotinamide adenine dinucleotide phosphate - reduced + L-Tyrosine => P-Cresol + 5'-Deoxyadenosine + Dehydroglycine + H+ + L-Methionine + Nicotinamide adenine dinucleotide phosphate in the cytosol. Tyrosine lyase (EC 4.1.99.19), encoded by WP_038529496.1.